Organism: Chara braunii
Source: MapMan bin assignment (PLAZA 5.0)

Genes assigned to this bin (1):
- CBR_g48981

MapMan bin: RNA biosynthesis > DNA-dependent RNA polymerase (Pol) complexes > Pol I catalytic components > subunit 1
Identifier: 15.1.1.1
Parent bin: RNA biosynthesis > DNA-dependent RNA polymerase (Pol) complexes > Pol I catalytic components
